Organism: Homo sapiens

Components:
1. MON2 (Protein MON2 homolog, UniProt Q7Z3U7)
2. CIAO2B (Cytosolic iron-sulfur assembly component 2B, UniProt Q9Y3D0)

hu.MAP: huMAP3_07379.1
Evidence: machine learning method evidence used in automatic assertion (ECO:0008004)

Complex: Predicted complex CIAO2B-MON2
Complex Portal accession: CPX-25020